Cysteine biosynthesis in Mesorhizobium japonicum MAFF 303099

Genome GCF_000009625.1 (Alphaproteobacteria); 6 of 8 orthologous groups present.

- CysN, Sulfate adenylyltransferase large subunit (COG2895; EC 2.7.7.4): MAFF_RS30870 (WP_010914956.1, 645 aa)
  sulfate + ATP + H(+) = adenosine 5'-phosphosulfate + diphosphate
- CysC, Adenylylsulfate kinase (COG0529; EC 2.7.1.25): MAFF_RS30870 (WP_010914956.1, 645 aa)
  adenosine 5'-phosphosulfate + ATP = 3'-phosphoadenylyl sulfate + ADP + H(+)
- CysH, Phosphoadenylyl sulfate (PAPS) reductase (COG0175; EC 1.8.4.8): MAFF_RS13695 (WP_010911513.1, 254 aa), MAFF_RS30865 (WP_010914955.1, 301 aa)
  [thioredoxin]-disulfide + sulfite + adenosine 3',5'-bisphosphate + 2 H(+) = [thioredoxin]-dithiol + 3'-phosphoadenylyl sulfate
- CysI, Sulfite reductase beta subunit (hemoprotein) (COG0155; EC 1.8.1.2): MAFF_RS06660 (WP_010910117.1, 498 aa), MAFF_RS13700 (WP_010911514.1, 556 aa)
  hydrogen sulfide + 3 NADP(+) + 3 H2O = sulfite + 3 NADPH + 4 H(+)
- CysE, Serine acetyltransferase (COG1045; EC 2.3.1.30): MAFF_RS01750 (WP_027046788.1, 282 aa)
  L-serine + acetyl-CoA = O-acetyl-L-serine + CoA
- CysK, Cysteine synthase (COG0031; EC 2.5.1.47): MAFF_RS00165 (WP_167316191.1, 356 aa), MAFF_RS02440 (WP_010909309.1, 344 aa), MAFF_RS18580 (WP_010912487.1, 479 aa), MAFF_RS18990 (WP_010912571.1, 326 aa), MAFF_RS19140 (WP_010912600.1, 362 aa), MAFF_RS35840 (WP_010915972.1, 351 aa)
  O-acetyl-L-serine + hydrogen sulfide = L-cysteine + acetate
Not found in this genome: MET3 (COG2046), CysJ (COG0369)
